One subsystem of 9685 (GEMsforTrophicLevels), a genome-scale metabolic model of Felis catus: 25 reactions and 76 genes.

- glucosylceramide pool + H2O → ceramide pool + glucose in the lysosome. HMR_0787 (EC 3.2.1.45), encoded by ENSFCAG00000000900 or ENSFCAG00000025141.
- dehydroepiandrosterone sulfate + H2O → dehydroepiandrosterone + H+ + sulfate in the cytosol. HMR_0794 (EC 3.1.6.2), encoded by ENSFCAG00000024019.
- H2O + SM pool → ceramide pool + H+ + phosphocholine in the lysosome. HMR_0797 (EC 3.1.4.12), encoded by ENSFCAG00000006358 or ENSFCAG00000023364 or ENSFCAG00000026307 or ENSFCAG00000027196 or ENSFCAG00000033940.
- globoside + H2O → globotriaosylceramide + N-acetylgalactosamine in the lysosome. Beta-N-Acetylhexosaminidase (EC 3.2.1.52), encoded by ENSFCAG00000000987 or ENSFCAG00000018403 or ENSFCAG00000022167.
- globotriaosylceramide + H2O → galactose + LacCer pool in the lysosome. HMR_0804 (EC 3.2.1.52), encoded by ENSFCAG00000000987 or ENSFCAG00000018403 or ENSFCAG00000022167.
- GM1 + H2O → galactose + GM2 in the lysosome. HMR_0832 (EC 3.2.1.23), encoded by ENSFCAG00000009430 and ENSFCAG00000011248 and ENSFCAG00000028444.
- GM2 + GM2A → GM2A-GM2 in the lysosome. HMR 0835, encoded by ENSFCAG00000012881.
- GM2A-GM2 + H2O → GM2A + GM3 + N-acetylgalactosamine in the lysosome. Beta-N-Acetylhexosaminidase (EC 3.2.1.52), encoded by ENSFCAG00000000987 or ENSFCAG00000018403 or ENSFCAG00000022167.
- GM3 + H2O → LacCer pool + N-acetylneuraminate in the lysosome. HMR_0826 (EC 3.2.1.18), encoded by ENSFCAG00000004992 or ENSFCAG00000024446 or ENSFCAG00000033977 or ENSFCAG00000038619.
- H2O + GM4 → D-galactosyl-N-acylsphingosine + H+ + N-acetylneuraminate in the lysosome. HMR_0834 (EC 3.2.1.18), encoded by ENSFCAG00000004992 or ENSFCAG00000013349 or ENSFCAG00000024446 or ENSFCAG00000033977 or ENSFCAG00000038619.
- D-galactosyl-N-acylsphingosine + PAPS → H+ + PAP + sulfatide in the lysosome. HMR_0792 (EC 2.8.2.11), encoded by ENSFCAG00000035367.
- H2O + sulfatide → D-galactosyl-N-acylsphingosine + H+ + sulfate in the lysosome. HMR_0790 (EC 3.1.6.8), encoded by ENSFCAG00000005924 or ENSFCAG00000010597 or ENSFCAG00000019165.
- D-galactosyl-N-acylsphingosine + H2O → ceramide pool + glucose in the lysosome. Galactosylceramidase (EC 3.2.1.46), encoded by ENSFCAG00000003064.
- H2O + psychosine → galactose + sphingosine in the lysosome. HMR_0914 (EC 3.2.1.46), encoded by ENSFCAG00000003064. PMID 8281145.
- PAPS + psychosine ⇌ H+ + PAP + psychosine sulfate in the cytosol. HMR_0915 (EC 2.8.2.11), encoded by ENSFCAG00000035367. PMID 1330860.
- ceramide pool + UDP-galactose → D-galactosyl-N-acylsphingosine + H+ + UDP in the cytosol. HMR_0919 (EC 2.4.1.45), encoded by ENSFCAG00000027502. PMID 9125199, 423891.
- D-galactosyl-N-acylsphingosine + UDP-galactose → digalactosylceramide + H+ + UDP in the cytosol. HMR_0924 (EC 2.4.1.-), encoded by ENSFCAG00000000554 or ENSFCAG00000001264 or ENSFCAG00000002170 or ENSFCAG00000002182 or ENSFCAG00000002224 or ENSFCAG00000002545 or ENSFCAG00000003297 or ENSFCAG00000003845 or ENSFCAG00000004239 or ENSFCAG00000004574 or ENSFCAG00000004673 or ENSFCAG00000004856 or ENSFCAG00000005440 or ENSFCAG00000005550 or ENSFCAG00000006491 or ENSFCAG00000007580 or ENSFCAG00000008000 or ENSFCAG00000008106 or ENSFCAG00000008535 or ENSFCAG00000008936 or ENSFCAG00000009061 or ENSFCAG00000009515 or ENSFCAG00000010958 or ENSFCAG00000011870 or ENSFCAG00000012111 or ENSFCAG00000012542 or ENSFCAG00000012815 or ENSFCAG00000014442 or ENSFCAG00000015102 or ENSFCAG00000015720 or ENSFCAG00000015761 or ENSFCAG00000018185 or ENSFCAG00000018523 or ENSFCAG00000019056 or ENSFCAG00000022706 or ENSFCAG00000023804 or ENSFCAG00000024195 or ENSFCAG00000024387 or ENSFCAG00000025557 or ENSFCAG00000026293 or ENSFCAG00000027789 or ENSFCAG00000028428 or ENSFCAG00000029438 or ENSFCAG00000029578 or ENSFCAG00000031267 or ENSFCAG00000031666 or ENSFCAG00000038554 or ENSFCAG00000043212 or ENSFCAG00000044182 or ENSFCAG00000046265. PMID 7930586.
- ceramide pool + UDP-galactose → D-galactosyl-N-acylsphingosine + H+ + UDP in the Golgi apparatus. HMR_0920 (EC 2.4.1.45), encoded by ENSFCAG00000027502. PMID 9125199, 423891.
- D-galactosyl-N-acylsphingosine + UDP-galactose → digalactosylceramide + H+ + UDP in the Golgi apparatus. HMR_0925 (EC 2.4.1.-), encoded by ENSFCAG00000000554 or ENSFCAG00000001264 or ENSFCAG00000002170 or ENSFCAG00000002182 or ENSFCAG00000002224 or ENSFCAG00000002545 or ENSFCAG00000003297 or ENSFCAG00000003845 or ENSFCAG00000004239 or ENSFCAG00000004574 or ENSFCAG00000004673 or ENSFCAG00000004856 or ENSFCAG00000005440 or ENSFCAG00000005550 or ENSFCAG00000006491 or ENSFCAG00000007580 or ENSFCAG00000008000 or ENSFCAG00000008106 or ENSFCAG00000008535 or ENSFCAG00000008936 or ENSFCAG00000009061 or ENSFCAG00000009515 or ENSFCAG00000010958 or ENSFCAG00000011870 or ENSFCAG00000012111 or ENSFCAG00000012542 or ENSFCAG00000012815 or ENSFCAG00000014442 or ENSFCAG00000015102 or ENSFCAG00000015720 or ENSFCAG00000015761 or ENSFCAG00000018185 or ENSFCAG00000018523 or ENSFCAG00000019056 or ENSFCAG00000022706 or ENSFCAG00000023804 or ENSFCAG00000024195 or ENSFCAG00000024387 or ENSFCAG00000025557 or ENSFCAG00000026293 or ENSFCAG00000027789 or ENSFCAG00000028428 or ENSFCAG00000029438 or ENSFCAG00000029578 or ENSFCAG00000031267 or ENSFCAG00000031666 or ENSFCAG00000038554 or ENSFCAG00000043212 or ENSFCAG00000044182 or ENSFCAG00000046265. PMID 7930586.
- ceramide pool + UDP-galactose → D-galactosyl-N-acylsphingosine + H+ + UDP in the endoplasmic reticulum. HMR_0921 (EC 2.4.1.45), encoded by ENSFCAG00000027502. PMID 9125199, 423891.
- glucosylceramide pool + UDP-galactose → H+ + LacCer pool + UDP in the cytosol. HMR_0926 (EC 2.4.1.-), encoded by ENSFCAG00000000554 or ENSFCAG00000001264 or ENSFCAG00000002170 or ENSFCAG00000002182 or ENSFCAG00000002224 or ENSFCAG00000002545 or ENSFCAG00000003297 or ENSFCAG00000003845 or ENSFCAG00000004239 or ENSFCAG00000004574 or ENSFCAG00000004673 or ENSFCAG00000004856 or ENSFCAG00000005440 or ENSFCAG00000005550 or ENSFCAG00000006491 or ENSFCAG00000007580 or ENSFCAG00000008000 or ENSFCAG00000008106 or ENSFCAG00000008535 or ENSFCAG00000008936 or ENSFCAG00000009061 or ENSFCAG00000009515 or ENSFCAG00000010958 or ENSFCAG00000011870 or ENSFCAG00000012111 or ENSFCAG00000012542 or ENSFCAG00000012815 or ENSFCAG00000014442 or ENSFCAG00000015102 or ENSFCAG00000015720 or ENSFCAG00000015761 or ENSFCAG00000018185 or ENSFCAG00000018523 or ENSFCAG00000019056 or ENSFCAG00000022706 or ENSFCAG00000023804 or ENSFCAG00000024195 or ENSFCAG00000024387 or ENSFCAG00000025557 or ENSFCAG00000026293 or ENSFCAG00000027789 or ENSFCAG00000028428 or ENSFCAG00000029438 or ENSFCAG00000029578 or ENSFCAG00000031267 or ENSFCAG00000031666 or ENSFCAG00000038554 or ENSFCAG00000043212 or ENSFCAG00000044182 or ENSFCAG00000046265. PMID 11172001.
- UDP-galactose + ceramide pool → H+ + UDP + D-galactosyl-N-acylsphingosine in the extracellular. N-Acylsphingosine Galactosyltransferase (EC 2.4.1.47), no gene assigned. PMID 423891, 9125199.
- UDP-galactose + ceramide pool → H+ + UDP + D-galactosyl-N-acylsphingosine in the nucleus. N-Acylsphingosine Galactosyltransferase (EC 2.4.1.47), no gene assigned. PMID 423891, 9125199.
- PAPS + psychosine → H+ + PAP + psychosine sulfate in the Golgi apparatus. Galactosylceramide Sulfotransferase (EC 2.8.2.11), encoded by ENSFCAG00000035367. PMID 1330860.
- PAPS + Galactosyl Glucosyl Ceramide → PAP + lactosylceramide sulfate in the Golgi apparatus. Galactosylceramide Sulfotransferase (EC 2.8.2.11), encoded by ENSFCAG00000035367. PMID 1330860.

Subsystem: Glycosphingolipid metabolism